Proteoglycan biosynthesis
Gallus gallus pathway, WikiPathways WP4784
This pathway was inferred from Homo sapiens pathway WP4784.gpml (WP4784_r137911) with a 88.0% conversion rate.
Classified as: multiple epiphyseal dysplasia 7; trichorhinophalangeal syndrome type I; diastrophic dysplasia; classic metabolic pathway; atelosteogenesis; brachyolmia; achondrogenesis type IB; Desbuquois dysplasia; multiple epiphyseal dysplasia 4; hereditary multiple exostoses

Proteoglycan (PG) synthesis is a complex mechanism that can be divided in four main steps. Core protein synthesis occurs in the rough endoplasmic reticulum (RER). Once PG core protein has been synthesized, it moves from the RER to the Golgi apparatus where the first sugar of glycosaminoalycan (GAG) chain is added on Ser residues. GAG synthesis continues by glycosyltransferases that transfer sugar moieties from UDP-sugars to GAG chains. UDP-sugars are synthesized in the cytoplasm and are translocated in the Golgi apparatus by an antiporter with UMP. Then UDP, the by-product of glycosyltransferase reactions, is hydrolyzed to UMP and phosphate by calcium activated nucleotidase 1 (CANT1). Chondroitin, dermatan and heparan sulfate synthesis starts on a Ser residue of the PG core protein with the formation of a tetrasaccharide linkage region composed of a xylose (Xyl), two galactoses (Gal) and a glucuronic acid (GlcUA). After tetrasaccharide synthesis, GAG chain elongation continues through the binding of specific saccharides defining chondroitin sulfate, dermatan sulfate and heparan sulfate. Specific enzymes are involved in this process and mutations in their gene cause different types of skeletal dysplasia (indicated in red boxes). The third step is GAG sulfation.  Sulfate enters in cells through the SLC26A2 transporter and it is activated to 30-phosphoadenosine 50-phosphosulfate (PAPS) by PAPS synthase (PAPSS) in the cytosol. Through a PAPS transporter (PAPST), PAPS moves to Golgi apparatus where it is used as sulfate donor by sulfotransferases to sulfate GAGs. This reaction also produces phosphoadenosine phosphate (PAP), that is hydrolyzed into AMP and phosphate by a Golgi resident phosphoadenosine phosphate phosphatase (gPAPP). Once synthesized, PGs are secreted in extracellular space.

Sulfation of GAGs is an important step in PG synthesis determining PG properties. Inorganic sulfate enters in cells through a sulfate/chloride antiporter named SLC26A2, but a small amount of sulfate could be derived from sulfur-containing amino acid metabolism. To be used by Golgi sulfotransferases, sulfate is activated to 30-phosphoadenosine 50-phosphosulfate (PAPS), the universal sulfate donor, by PAPS synthase (PAPSS2). The by-product of sulfotransferase reactions, phosphoadenosine phosphate (PAP), is hydrolyzed by a Golgi resident phosphoadenosine phosphate phosphatase (gPAPP) in order to prevent feedback inhibition of these reactions.

Linked with a dotted arrow to the GeneProduct nodes are skeletal dysplasias caused by mutation in the respective gene.

For further details, see Paganini et al.

Interactions:
- CANT1 [golgi apparatus] -> OMIM:617719 Epiphyseal dysplasia, multiple, 7; OMIM:251450 Desbuquois dysplasia 1 (dashed line)
- UDP [golgi apparatus] => PO4(.2-) [golgi apparatus] (catalysed by CANT1 [golgi apparatus])
- UDP [golgi apparatus] => UMP [golgi apparatus] (catalysed by CANT1 [golgi apparatus])
- Proteoglycan core synthesized in rough endoplasmic reticulum [endoplasmic reticulum] -> PG core protein
- PG core protein + UDP xylose [golgi apparatus] is linked to Xylose [golgi apparatus] + UDP [golgi apparatus] (catalysed by (XYLT1, XYLT2); PMID 26582078, 25126564)
- Xylose [golgi apparatus] + UDP galactose [golgi apparatus] is linked to Galactose [golgi apparatus] + UDP [golgi apparatus] (catalysed by B4GALT7 [golgi apparatus]; PMID 26582078, 25126564)
- Galactose [golgi apparatus] + UDP galactose [golgi apparatus] is linked to Galactose [golgi apparatus] + UDP [golgi apparatus] (catalysed by B3GALT6 [golgi apparatus]; PMID 26582078, 25126564)
- Galactose [golgi apparatus] + Uridine diphosphate glucuronic acid [golgi apparatus] is linked to D-glucuronic acid [golgi apparatus] + UDP [golgi apparatus] (catalysed by B3GAT3 [golgi apparatus]; PMID 26582078, 25126564)
- D-glucuronic acid [golgi apparatus] -> GlcUA-Gal-Gal-Xyl-protein
- GlcUA-Gal-Gal-Xyl-protein is linked to N-Acetylgalactosamine [golgi apparatus] (catalysed by CSGALNACT1 [golgi apparatus]; PMID 17253960, 18316376, 12716890, 11514575, 11788602, 12446672)
- N-Acetylgalactosamine [golgi apparatus] is linked to D-glucuronic acid [golgi apparatus] (catalysed by CHSY1 [golgi apparatus])
- D-glucuronic acid [golgi apparatus] is linked to N-Acetylgalactosamine [golgi apparatus] (catalysed by CHSY1 [golgi apparatus])
- N-Acetylgalactosamine [golgi apparatus] -> Glycosylated proteoglycan [golgi apparatus]
- Glycosylated proteoglycan [golgi apparatus] -> Sulfation of proteoglycan [golgi apparatus]
- Sulfation of proteoglycan [golgi apparatus] -> Newly synthesized proteoglycan [golgi apparatus]
- Newly synthesized proteoglycan [golgi apparatus] -> Newly synthesized proteoglycan (PMID 26308067, 26327396)
- N-Acetylgalactosamine [golgi apparatus] is linked to L-Iduronic acid [golgi apparatus] (catalysed by CHSY1 [golgi apparatus])
- L-Iduronic acid [golgi apparatus] is linked to N-Acetylgalactosamine [golgi apparatus] (catalysed by CHSY1 [golgi apparatus])
- GlcUA-Gal-Gal-Xyl-protein is linked to N-acetylglucosamines [golgi apparatus] (catalysed by EXTL3 [golgi apparatus]; PMID 25126564)
- N-acetylglucosamines [golgi apparatus] is linked to D-glucuronic acid [golgi apparatus] (catalysed by (EXT2, EXT1); PMID 25126564)
- D-glucuronic acid [golgi apparatus] is linked to N-acetylglucosamines [golgi apparatus] (catalysed by (EXT2, EXT1); PMID 25126564)
- N-acetylglucosamines [golgi apparatus] -> Glycosylated proteoglycan [golgi apparatus]
- CSGALNACT1 [golgi apparatus] -> OMIM:616615 CSGALNACT1 deficiency (joint dislocations and mild skeletal dysplasia) [golgi apparatus] (dashed line)
- CHSY1 [golgi apparatus] -> OMIM:605282 Temtamy preaxial brachydactyly syndrome [golgi apparatus] (dashed line)
- B4GALT7 [golgi apparatus] -> OMIM:130070 Ehlers-Danlos syndrome, spondylodysplastic type, 1 [golgi apparatus] (dashed line)
- B3GAT3 [golgi apparatus] -> OMIM:245600 Multiple joint dislocations, short stature, and craniofacial dysmorphism with or without congenital heart defects [golgi apparatus] (dashed line)
- B3GALT6 [golgi apparatus] -> OMIM:271640 Spondyloepimetaphyseal dysplasia with joint laxity, type 1, with or without fractures [golgi apparatus] (dashed line)
- XYLT1 [golgi apparatus] -> OMIM:615777 Desbuquois dysplasia 2 [golgi apparatus] (dashed line)
- XYLT2 [golgi apparatus] -> OMIM:605822 Spondyloocular syndrome [golgi apparatus] (dashed line)
- (EXT2, EXT1) -> OMIM:150230 Trichorhinophalangeal syndrome, type II; OMIM:133700 Exostoses, multiple, type I (dashed line)
- EXTL3 [golgi apparatus] -> OMIM:617425 Immunoskeletal dysplasia with neurodevelopmental abnormalities [golgi apparatus] (dashed line)
- Sulfur-containing amino acid metabolism -> Sulfate ion (SO42-)
- Sulfate ion (SO42-) => PAPS (catalysed by PAPSS2)
- PAPS is linked to PAPS [golgi apparatus] (catalysed by SLC35B3, SLC35B2; PMID 12716889, 16492677)
- PAPS [golgi apparatus] => Phosphoadenosine phosphate [golgi apparatus] (catalysed by CHST14 [golgi apparatus], CHST3 [golgi apparatus])
- Phosphoadenosine phosphate [golgi apparatus] => ADENOSINE MONOPHOSPHATE [golgi apparatus] (catalysed by BPNT2 [golgi apparatus]; PMID 18695242)
- PAPSS2 -> OMIM:612847 Brachyolmia type 4 with mild epiphyseal and metaphyseal changes (dashed line)
- Sulfate ion (SO42-) is linked to Sulfate ion (SO42-) (catalysed by SLC26A2; PMID 1978318)
- SLC26A2 -> OMIM:600972 Achondrogenesis, type IB; OMIM:256050 Atelosteogenesis, type II; OMIM:222600 Diastrophic dysplasia; OMIM:226900 Epiphyseal dysplasia, multiple, 4 (dashed line)
- Chloride is linked to Chloride (catalysed by SLC26A2; PMID 1978318)
- BPNT2 [golgi apparatus] -> OMIM:614078 Chondrodysplasia with joint dislocations, gPAPP Type [golgi apparatus] (dashed line)
- CHST14 [golgi apparatus] -> OMIM:601776 Ehlers-Danlos syndrome, musculocontractural type, 1 [golgi apparatus] (dashed line)
- CHST3 [golgi apparatus] -> OMIM:143095 Spondyloepiphyseal dysplasia with congenital joint dislocations [golgi apparatus] (dashed line)

Genes and proteins (18): CSGALNACT1, SLC35B2, B3GALT6, BPNT2, B4GALT7, CHSY1, PAPSS2, EXT2, XYLT1, CHST3, SLC26A2, XYLT2, EXTL3, B3GAT3, CHST14, SLC35B3, EXT1, CANT1

Metabolites: UDP xylose, PAPS, Sulfate ion (SO42-), Uridine diphosphate glucuronic acid, Xylose, PO4(.2-), Galactose, UDP, Chloride, UMP, Phosphoadenosine phosphate, ADENOSINE MONOPHOSPHATE, D-glucuronic acid, N-Acetylgalactosamine, UDP galactose, N-acetylglucosamines, L-Iduronic acid

Diagram labels: Golgi apparatus; Cytoplasm; Extracellular space
References:
- Hästbacka J et al. (1990) Diastrophic dysplasia gene maps to the distal long arm of chromosome 5. Proc Natl Acad Sci U S A. PMID 1978318
- Vynios DH (2014) Metabolism of cartilage proteoglycans inhealth and disease. Biomed Res Int. PMID 25105124
- Paganini C et al. (2019) Bone and connective tissue disorders caused by defects in glycosaminoglycan biosynthesis: a panoramic view. FEBS J. PMID 31286677
- Frederick JP et al. (2008) A role for a lithium-inhibited Golgi nucleotidase in skeletal development and sulfation. Proc Natl Acad Sci U S A. PMID 18695242
- Mizumoto S et al. (2014) Human genetic disorders and knockout mice deficient in glycosaminoglycan. Biomed Res Int. PMID 25126564
- Kitagawa H et al. (2003) Molecular cloning of a chondroitin polymerizing factor that cooperates with chondroitin synthase for chondroitin polymerization. J Biol Chem. PMID 12716890
- Mihov D et al. (2015) Glycosaminoglycans: Sorting determinants in intracellular protein traffic. Int J Biochem Cell Biol. PMID 26327396
- Sato T et al. (2003) Differential roles of two N-acetylgalactosaminyltransferases, CSGalNAcT-1, and a novel enzyme, CSGalNAcT-2. Initiation and elongation in synthesis of chondroitin sulfate. J Biol Chem. PMID 12446672
- Mizumoto S et al. (2015) Mutations in Biosynthetic Enzymes for the Protein Linker Region of Chondroitin/Dermatan/Heparan Sulfate Cause Skeletal and Skin Dysplasias. Biomed Res Int. PMID 26582078
- Izumikawa T et al. (2008) Identification of chondroitin sulfate glucuronyltransferase as chondroitin synthase-3 involved in chondroitin polymerization: chondroitin polymerization is achieved by multiple enzyme complexes consisting of chondroitin synthase family members. J Biol Chem. PMID 18316376
- Uyama T et al. (2002) Molecular cloning and expression of human chondroitin N-acetylgalactosaminyltransferase: the key enzyme for chain initiation and elongation of chondroitin/dermatan sulfate on the protein linkage region tetrasaccharide shared by heparin/heparan sulfate. J Biol Chem. PMID 11788602
- Izumikawa T et al. (2007) Involvement of chondroitin sulfate synthase-3 (chondroitin synthase-2) in chondroitin polymerization through its interaction with chondroitin synthase-1 or chondroitin-polymerizing factor. Biochem J. PMID 17253960
- Kitagawa H et al. (2001) Molecular cloning and expression of a human chondroitin synthase. J Biol Chem. PMID 11514575
- Prydz K (2015) Determinants of Glycosaminoglycan (GAG)Structure. Biomolecules. PMID 26308067
- Kamiyama S et al. (2006) Molecular cloning and characterization of a novel 3'-phosphoadenosine 5'-phosphosulfate transporter, PAPST2. J Biol Chem. PMID 16492677
- Kamiyama S et al. (2003) Molecular cloning and identification of 3'-phosphoadenosine 5'-phosphosulfate transporter. J Biol Chem. PMID 12716889